Organism: Hordeum vulgare
Source: MapMan bin assignment (PLAZA 5.0)

Genes assigned to this bin (1):
- Horvu_MOREX_6H01G404200

MapMan bin: Protein modification > glycosylation > N-linked glycosylation > dolichol-phosphate-linked oligosaccharide precursor assembly > ALG13-ALG14 UDP-N-acetylglucosamine transferase heterodimer > membrane-anchor component ALG14
Identifier: 18.1.1.4.2.2
Parent bin: Protein modification > glycosylation > N-linked glycosylation > dolichol-phosphate-linked oligosaccharide precursor assembly > ALG13-ALG14 UDP-N-acetylglucosamine transferase heterodimer
